IMP biosynthesis via salvage pathway in Micromonospora rosaria

Class: Purine metabolism. Proteins placed by automatic annotation (unreviewed entries).

Sub-pathway: IMP from hypoxanthine
Step 1 of 1: hypoxanthine phosphoribosyltransferase (EC 2.4.2.8). Genes: AWW66_22050 (A0A136PN67)
  IMP + diphosphate = hypoxanthine + 5-phospho-alpha-D-ribose 1-diphosphate [RHEA:17973]
  GMP + diphosphate = guanine + 5-phospho-alpha-D-ribose 1-diphosphate [RHEA:25424]
